Inositol phosphate metabolism - Methanoregula formicica
KEGG pathway mfo00562
Organism: Methanoregula formicica (Prokaryotes > Archaea > Methanobacteriota > Methanoregula)
Genes are placed on KEGG's reference pathway by orthology. The organism may not use every step.
Class: Metabolism > Carbohydrate metabolism

Reactions
  1D-myo-Inositol 3-phosphate => myo-Inositol. 1D-myo-Inositol 3-phosphate + H2O <=> myo-Inositol + Orthophosphate (R01187, EC 3.1.3.25). Catalysed by myo-inositol-1(or 4)-monophosphatase: Metfor_1504.
  Inositol 1-phosphate => myo-Inositol. Inositol 1-phosphate + H2O <=> myo-Inositol + Orthophosphate (R01185, EC 3.1.3.25). Catalysed by myo-inositol-1(or 4)-monophosphatase: Metfor_1504.
  Glycerone phosphate => D-Glyceraldehyde 3-phosphate. D-Glyceraldehyde 3-phosphate <=> Glycerone phosphate (R01015, EC 5.3.1.1). Catalysed by triosephosphate isomerase (TIM): Metfor_1606.
  myo-Inositol 4-phosphate => myo-Inositol. myo-Inositol 4-phosphate + H2O <=> myo-Inositol + Orthophosphate (R01186, EC 3.1.3.25). Catalysed by myo-inositol-1(or 4)-monophosphatase: Metfor_1504.
